AGORA2 Bacteroides salanitronis DSM 18170: Pyruvate metabolism
Organism: Bacteroides salanitronis DSM 18170
9 reactions and 11 genes.

1. acetaldehyde dehydrogenase (acetylating), EC 1.2.1.10
   Acetaldehyde + CoA + NAD+ <-> Acetyl-CoA + H+ + NADH  (cytosol)

2. Acetyl-CoA:carbon-dioxide ligase (ADP-forming), EC 6.4.1.2
   Acetyl-CoA + Carboxybiotin-carboxyl-carrier protein -> Holocarboxylase (biotin covalent bound to Lys residue of apoC) + Malonyl-CoA  (cytosol)
   Genes: BACSA_RS04095 and BACSA_RS04095

3. Pyruvate-flavodoxin oxidoreductase (EC 1.2.7.-), EC 1.2.7.1
   Acetyl-CoA + CO2 + Reduced ferredoxin <-> CoA + Oxidized ferredoxin + H+ + Pyruvate  (cytosol)
   Genes: BACSA_RS00885

4. pyruvate formate lyase, EC 2.3.1.54
   CoA + Pyruvate -> Acetyl-CoA + Formate  (cytosol)
   Genes: BACSA_RS01205 or BACSA_RS01210

5. phosphotransacetylase, EC 2.3.1.8
   Acetyl-CoA + phosphate <-> Acetyl phosphate + CoA  (cytosol)
   Genes: BACSA_RS08600

6. acetate kinase, EC 2.7.2.1
   Acetate + ATP <-> Acetyl phosphate + ADP  (cytosol)
   Genes: BACSA_RS08605

7. alcohol dehydrogenase (glycerol), EC 1.1.1.1
   D-Glyceraldehyde + H+ + NADH <-> Glycerol + NAD+  (cytosol)
   Genes: BACSA_RS12165 or BACSA_RS03695 or BACSA_RS06155

8. alcohol dehydrogenase (butanol), EC 1.1.1.-
   butanol + NAD+ <-> Butanal + H+ + NADH  (cytosol)
   Genes: unknown gene and BACSA_RS02830

9. Malic Enzyme (NADP), EC 1.1.1.40
   L-malate + NADP+ -> CO2 + NADPH + Pyruvate  (cytosol)
   Genes: BACSA_RS08215

Genes: BACSA_RS04095, BACSA_RS08605, BACSA_RS12165, BACSA_RS03695, BACSA_RS06155, BACSA_RS02830, BACSA_RS08215, BACSA_RS01205, BACSA_RS01210, BACSA_RS00885, BACSA_RS08600